EMBL GEMs Phaeobacter gallaeciensis DSM 26640: Oxidative Phosphorylation
Organism: Phaeobacter gallaeciensis DSM 26640
15 reactions and 25 genes.
The model file names no subsystems; reactions are grouped by the subsystem or pathway that their identifiers have in BiGG, VMH, KEGG or MetaCyc, so a group may be only a fragment of its pathway.

1. Cytochrome oxidase bd (ubiquinol-8: 2 protons) (periplasm) (CYTBDpp)
   2 H+ [cytosol] + 0.5 O2 [cytosol] + Ubiquinol-8 [cytosol] → H2O [cytosol] + Ubiquinone-8 [cytosol] + 2 H+ [periplasm]
   Genes: GAL_RS07125 [WP_024096911_1] and cydB [WP_024096912_1]

2. Formate dehydrogenase (quinone-8) (periplasm) (FDH4pp)
   2 H+ [cytosol] + Ubiquinone-8 [cytosol] + Formate [periplasm] → Ubiquinol-8 [cytosol] + CO2 [periplasm] + H+ [periplasm]
   Genes: GAL_RS02635 [WP_024096044_1] and GAL_RS03230 [WP_024096157_1]

3. Glycerol-3-phosphate dehydrogenase (ubiquinone-8) (G3PD5)
   Glycerol 3-phosphate + Ubiquinone-8 → Dihydroxyacetone phosphate + Ubiquinol-8  (cytosol)
   Genes: glpD [WP_024098035_1]

4. Glucose dehydrogenase (ubiquinone-8 as acceptor) (periplasm) (GLCDpp)
   Ubiquinone-8 [cytosol] + D-Glucose [periplasm] + H2O [periplasm] → Ubiquinol-8 [cytosol] + D-Gluconate [periplasm] + H+ [periplasm]
   Genes: GAL_RS08845 [WP_040104027_1]

5. L-Lactate dehydrogenase (ubiquinone) (L_LACD2), EC 1.1.2.3
   L-Lactate + Ubiquinone-8 → Pyruvate + Ubiquinol-8  (cytosol)
   Genes: WP_024098089.1 or GAL_RS14705 [WP_024098358_1]

6. L-Lactate dehydrogenase (menaquinone) (L_LACD3), EC 1.1.2.3
   L-Lactate + Menaquinone 8 → Menaquinol 8 + Pyruvate  (cytosol)
   Genes: WP_024098089.1 or GAL_RS14705 [WP_024098358_1]

7. NADH dehydrogenase (ubiquinone-8 ) (NADH5)
   H+ + NADH + Ubiquinone-8 → NAD+ + Ubiquinol-8  (cytosol)
   Genes: WP_043939880.1

8. NADPH Quinone Reductase (Ubiquinone-8) (NADPHQR2)
   H+ + NADPH + Ubiquinone-8 → NADP+ + Ubiquinol-8  (cytosol)
   Genes: GAL_RS08965 [WP_024097268_1] or GAL_RS16090 [WP_024098625_1]

9. NAD transhydrogenase (NADTRHD), EC 1.6.1.3
   NAD+ + NADPH → NADH + NADP+  (cytosol)
   Genes: sthA [WP_024095641_1] or (GAL_RS12155 [WP_024097875_1] and GAL_RS12160 [WP_024097876_1])

10. QRr
   H+ + NADPH + Ubiquinone → NADP+ + Ubiquinol  (cytosol)
   Genes: GAL_RS01875 [WP_024095892_1]

11. NAD(P) transhydrogenase (THD2), EC 1.6.1.1
   NADH [cytosol] + NADP+ [cytosol] + 2 H+ [extracellular space] → 2 H+ [cytosol] + NAD+ [cytosol] + NADPH [cytosol]
   Genes: GAL_RS12155 [WP_024097875_1] and GAL_RS12160 [WP_024097876_1]

12. NAD(P) transhydrogenase (periplasm) (THD2pp), EC 1.6.1.1
   NADH [cytosol] + NADP+ [cytosol] + 2 H+ [periplasm] → 2 H+ [cytosol] + NAD+ [cytosol] + NADPH [cytosol]
   Genes: GAL_RS12155 [WP_024097875_1] and GAL_RS12160 [WP_024097876_1]

13. Thioredoxin reductase (NADPH) (TRDR), EC 1.8.1.9
   H+ + NADPH + Oxidized thioredoxin → NADP+ + Reduced thioredoxin  (cytosol)
   Genes: trxC [WP_014875533_1] or trxB [WP_024096391_1] or GAL_RS07345 [WP_024096955_1] or WP_024098498.1 or GAL_RS16550 [WP_024098705_1] or (trxC [WP_014875533_1] and trxB [WP_024096391_1]) or (trxB [WP_024096391_1] and GAL_RS16550 [WP_024098705_1]) or (trxB [WP_024096391_1] and trxA [WP_024098906_1])

14. CYO1a
   2 H+ [cytosol] + 2 Ferricytochrome c [cytosol] + Ubiquinol [cytosol] → 2 H+ [extracellular space] + 2 Ferrocytochrome c C42H53FeN8O6S2 [cytosol] + Ubiquinone [cytosol]

15. CYO1b
   0.5 O2 + 2 Ferrocytochrome c C42H53FeN8O6S2 → H2O + 2 Ferricytochrome c  (cytosol)
   Genes: ctaD [WP_014873767_1] and GAL_RS14070 [WP_024098235_1] and GAL_RS14075 [WP_024098236_1] and coxB [WP_024098239_1]

Genes: ctaD, GAL_RS14070, GAL_RS14075, coxB, GAL_RS07125, cydB, GAL_RS02635, GAL_RS03230, glpD, GAL_RS08845, WP_024098089.1, GAL_RS14705, WP_043939880.1, GAL_RS08965, GAL_RS16090, sthA, GAL_RS12155, GAL_RS12160, GAL_RS01875, trxC, trxB, GAL_RS07345, WP_024098498.1, GAL_RS16550, trxA